# Cell wall organisation > hemicellulose > xylan > biosynthesis > glucuronosyltransferase activities > glucuronoxylan glucuronosyltransferase (IRX7)

Organism: Dioscorea dumetorum
Source: MapMan bin assignment (PLAZA 5.0)

Genes assigned to this bin (1):
- DDU407G0450

Identifier: 21.2.2.1.2.2
Parent bin: Cell wall organisation > hemicellulose > xylan > biosynthesis > glucuronosyltransferase activities
